Glycolysis / Gluconeogenesis - Streptococcus vestibularis
KEGG pathway svb00010
Organism: Streptococcus vestibularis (Prokaryotes > Bacteria > Bacilli > Streptococcus)
Projected from a reference pathway through KEGG orthologs, so not all of it need apply to this organism.
Class: Metabolism > Carbohydrate metabolism

Glycolysis is the process of converting glucose into pyruvate and generating small amounts of ATP (energy) and NADH (reducing power). It is a central pathway that produces important precursor metabolites: six-carbon compounds of glucose-6P and fructose-6P and three-carbon compounds of glycerone-P, glyceraldehyde-3P, glycerate-3P, phosphoenolpyruvate, and pyruvate. Acetyl-CoA, another important precursor metabolite, is produced by oxidative decarboxylation of pyruvate. When the enzyme genes of this pathway are examined in completely sequenced genomes, the reaction steps of three-carbon compounds from glycerone-P to pyruvate form a conserved core module, which is found in almost all organisms and which sometimes contains operon structures in bacterial genomes. Gluconeogenesis is a synthesis pathway of glucose from noncarbohydrate precursors. It is essentially a reversal of glycolysis with minor variations of alternative paths.

## Glycolysis (Embden-Meyerhof pathway), glucose => pyruvate (module M00001, complete in this genome)
1) alpha-D-Glucose => alpha-D-Glucose 6-phosphate. ATP + alpha-D-Glucose <=> ADP + alpha-D-Glucose 6-phosphate (R01786, EC 2.7.1.2). Catalysed by glucokinase: glk (NCTC12167_00768).
2) alpha-D-Glucose 6-phosphate <=> D-Fructose 6-phosphate (R13199, EC 5.3.1.9). Catalysed by glucose-6-phosphate isomerase: pgi (NCTC12167_00226).
3) D-Fructose 6-phosphate => D-Fructose 1,6-bisphosphate. ATP + D-Fructose 6-phosphate <=> ADP + D-Fructose 1,6-bisphosphate (R00756, EC 2.7.1.11). Catalysed by 6-phosphofructokinase 1: pfkA (NCTC12167_01119).
4) D-Fructose 1,6-bisphosphate <=> Glycerone phosphate + D-Glyceraldehyde 3-phosphate (R01068, EC 4.1.2.13). Catalysed by fructose-bisphosphate aldolase, class II: fbaA (NCTC12167_01836).
5) Glycerone phosphate <=> D-Glyceraldehyde 3-phosphate. D-Glyceraldehyde 3-phosphate <=> Glycerone phosphate (R01015, EC 5.3.1.1). Catalysed by triosephosphate isomerase (TIM): tpiA (NCTC12167_00531).
6) D-Glyceraldehyde 3-phosphate <=> 3-Phospho-D-glyceroyl phosphate. D-Glyceraldehyde 3-phosphate + Orthophosphate + NAD+ <=> 3-Phospho-D-glyceroyl phosphate + NADH + H+ (R01061, EC 1.2.1.12). Catalysed by glyceraldehyde 3-phosphate dehydrogenase (phosphorylating): gapA (NCTC12167_01721).
7) 3-Phospho-D-glyceroyl phosphate <=> 3-Phospho-D-glycerate. ATP + 3-Phospho-D-glycerate <=> ADP + 3-Phospho-D-glyceroyl phosphate (R01512, EC 2.7.2.3). Catalysed by phosphoglycerate kinase: pgk (NCTC12167_01719).
8) 3-Phospho-D-glycerate <=> 2-Phospho-D-glycerate. 2-Phospho-D-glycerate <=> 3-Phospho-D-glycerate (R01518, EC 5.4.2.11). Catalysed by 2,3-bisphosphoglycerate-dependent phosphoglycerate mutase: gpmA_2 (NCTC12167_01126), gpmA_3 (NCTC12167_01129); 2,3-bisphosphoglycerate-dependent phosphoglycerate mutase: pgm (NCTC12167_01015).
9) 2-Phospho-D-glycerate <=> Phosphoenolpyruvate. 2-Phospho-D-glycerate <=> Phosphoenolpyruvate + H2O (R00658, EC 4.2.1.11). Catalysed by enolase 1/2/3: eno (NCTC12167_00667).
10) Phosphoenolpyruvate => Pyruvate. ATP + Pyruvate <=> ADP + Phosphoenolpyruvate (R00200, EC 2.7.1.40). Catalysed by pyruvate kinase: pyk (NCTC12167_01118).

## Pyruvate oxidation, pyruvate => acetyl-CoA (module M00307, complete in this genome)
1) Pyruvate + Thiamin diphosphate => 2-(alpha-Hydroxyethyl)thiamine diphosphate. Pyruvate + Thiamin diphosphate <=> 2-(alpha-Hydroxyethyl)thiamine diphosphate + CO2 (R00014, EC 1.2.4.1). Catalysed by pyruvate dehydrogenase E1 component subunit alpha: pdhA (NCTC12167_01000); pyruvate dehydrogenase E1 component subunit beta: acoB (NCTC12167_00999).
2) 2-(alpha-Hydroxyethyl)thiamine diphosphate + Enzyme N6-(lipoyl)lysine <=> [Dihydrolipoyllysine-residue acetyltransferase] S-acetyldihydrolipoyllysine + Thiamin diphosphate (R03270, EC 1.2.4.1). Catalysed by pyruvate dehydrogenase E1 component subunit alpha: pdhA; pyruvate dehydrogenase E1 component subunit beta: acoB.
3) [Dihydrolipoyllysine-residue acetyltransferase] S-acetyldihydrolipoyllysine <=> Acetyl-CoA + Enzyme N6-(dihydrolipoyl)lysine. Acetyl-CoA + Enzyme N6-(dihydrolipoyl)lysine <=> CoA + [Dihydrolipoyllysine-residue acetyltransferase] S-acetyldihydrolipoyllysine (R02569, EC 2.3.1.12). Catalysed by pyruvate dehydrogenase E2 component (dihydrolipoyllysine-residue acetyltransferase): acoC (NCTC12167_00998).
* Alternative to steps 1-3: Pyruvate => Acetyl-CoA. Pyruvate + CoA + NAD+ <=> Acetyl-CoA + CO2 + NADH + H+ (R00209, EC 1.2.1.104). Catalysed by pyruvate dehydrogenase E1 component subunit alpha: pdhA; pyruvate dehydrogenase E1 component subunit beta: acoB; dihydrolipoyl dehydrogenase: lpd (NCTC12167_00997); pyruvate dehydrogenase E2 component (dihydrolipoyllysine-residue acetyltransferase): acoC.
4) Enzyme N6-(dihydrolipoyl)lysine <=> Enzyme N6-(lipoyl)lysine. Enzyme N6-(dihydrolipoyl)lysine + NAD+ <=> Enzyme N6-(lipoyl)lysine + NADH + H+ (R07618, EC 1.8.1.4). Catalysed by dihydrolipoyl dehydrogenase: lpd.

## Further reactions
* alpha-D-Glucose <=> beta-D-Glucose (R01602, EC 5.1.3.3). Catalysed by aldose 1-epimerase: galM (NCTC12167_01346).
* beta-D-Glucose => beta-D-Glucose 6-phosphate. ATP + beta-D-Glucose <=> ADP + beta-D-Glucose 6-phosphate (R01600, EC 2.7.1.2). Catalysed by glucokinase: glk.
* alpha-D-Glucose 6-phosphate <=> beta-D-Glucose 6-phosphate (R02739, EC 5.3.1.9). Catalysed by glucose-6-phosphate isomerase: pgi.
* alpha-D-Glucose 6-phosphate <=> beta-D-Fructose 6-phosphate (R02740, EC 5.3.1.9). Catalysed by glucose-6-phosphate isomerase: pgi.
* D-Glyceraldehyde 3-phosphate => 3-Phospho-D-glycerate. D-Glyceraldehyde 3-phosphate + NADP+ + H2O <=> 3-Phospho-D-glycerate + NADPH + H+ (R01058, EC 1.2.1.9). Catalysed by glyceraldehyde-3-phosphate dehydrogenase (NADP+): gapN (NCTC12167_01198).
* (S)-Lactate <=> Pyruvate. (S)-Lactate + NAD+ <=> Pyruvate + NADH + H+ (R00703, EC 1.1.1.27). Catalysed by L-lactate dehydrogenase: NCTC12167_00686, ldhA (NCTC12167_01218).
* Ethanol <=> Acetaldehyde. Ethanol + NAD+ <=> Acetaldehyde + NADH + H+ (R00754, EC 1.1.1.1). Catalysed by acetaldehyde dehydrogenase / alcohol dehydrogenase: adhE (NCTC12167_01827); alcohol dehydrogenase, propanol-preferring: adhA (NCTC12167_00866).
* D-Glucose 1-phosphate <=> alpha-D-Glucose 6-phosphate (R00959, EC 5.4.2.2). Catalysed by phosphoglucomutase: manB (NCTC12167_00809).
* D-Glucose => alpha-D-Glucose 6-phosphate. Protein N(pi)-phospho-L-histidine + D-Glucose <=> Protein histidine + alpha-D-Glucose 6-phosphate (R02738, EC 2.7.1.199). Catalysed by sugar PTS system EIIA component: ptsG_2 (NCTC12167_00553).
* Salicin => Salicin 6-phosphate. Protein N(pi)-phospho-L-histidine + Salicin <=> Protein histidine + Salicin 6-phosphate (R04394, EC 2.7.1.-). Catalysed by sugar PTS system EIIA component: ptsG_2.
* Salicin 6-phosphate => beta-D-Glucose 6-phosphate. Salicin 6-phosphate + H2O <=> Salicyl alcohol + beta-D-Glucose 6-phosphate (R05134, EC 3.2.1.86). Catalysed by 6-phospho-beta-glucosidase: bglA_1 (NCTC12167_01012), celA (NCTC12167_01576), bglH (NCTC12167_01583).
* Arbutin => Arbutin 6-phosphate. Protein N(pi)-phospho-L-histidine + Arbutin <=> Protein histidine + Arbutin 6-phosphate (R05132, EC 2.7.1.-). Catalysed by sugar PTS system EIIA component: ptsG_2.
* Arbutin 6-phosphate => beta-D-Glucose 6-phosphate. Arbutin 6-phosphate + H2O <=> Hydroquinone + beta-D-Glucose 6-phosphate (R05133, EC 3.2.1.86). Catalysed by 6-phospho-beta-glucosidase: bglA_1, celA, bglH.

## Modules complete in this genome
* Glycolysis, core module involving three-carbon compounds (M00002)
* Glycolysis (Embden-Meyerhof pathway), glucose => pyruvate (M00001)
* Pyruvate oxidation, pyruvate => acetyl-CoA (M00307)
